MapMan bin: Protein biosynthesis > organelle machinery > mitochondrial ribosome > large ribosomal subunit proteome > component mtRPL19
Species: Oryza sativa ssp. indica
Database: MapMan bin assignment (PLAZA 5.0)
Identifier: 17.7.1.1.18
Parent bin: Protein biosynthesis > organelle machinery > mitochondrial ribosome > large ribosomal subunit proteome

Genes assigned to this bin (2):
- OsR498G0203965300.01
- OsR498G0203186200.01
